Pathway: Tyrosine metabolism - Xanthomonas vesicatoria
KEGG pathway xve00350
Organism: Xanthomonas vesicatoria (Prokaryotes > Bacteria > other Gammaproteobacteria > Xanthomonas)
The steps and any description are KEGG's general ones. This genome's genes are matched to them by orthology.
Class: Metabolism > Amino acid metabolism

[Tyrosine degradation, tyrosine => homogentisate (module M00044, partly present)]
(1) L-Tyrosine <=> 3-(4-Hydroxyphenyl)pyruvate. L-Tyrosine + 2-Oxoglutarate <=> 3-(4-Hydroxyphenyl)pyruvate + L-Glutamate (R00734, EC 2.6.1.57, 2.6.1.9). Catalysed by histidinol-phosphate aminotransferase: BJD12_00575, BJD12_08085, BJD12_21450; aromatic-amino-acid transaminase: BJD12_13110.
(2) 3-(4-Hydroxyphenyl)pyruvate => Homogentisate. 3-(4-Hydroxyphenyl)pyruvate + Oxygen <=> Homogentisate + CO2 (R02521, EC 1.13.11.27). Catalysed by 4-hydroxyphenylpyruvate dioxygenase: BJD12_14910.
(3) Homogentisate => 4-Maleylacetoacetate. Reaction R02519. No gene is listed for this step.
(4) 4-Maleylacetoacetate <=> 4-Fumarylacetoacetate (R03181, EC 5.2.1.2). Catalysed by maleylacetoacetate isomerase: BJD12_08940.
(5) 4-Fumarylacetoacetate => Acetoacetate + Fumarate. Acetoacetate + Fumarate <=> 4-Fumarylacetoacetate + H2O (R01364, EC 3.7.1.2). Catalysed by fumarylacetoacetate (FAA) hydrolase: BJD12_08945.

[Further reactions]
* Tyramine => 4-Hydroxyphenylacetaldehyde. Tyramine + H2O + Oxygen <=> 4-Hydroxyphenylacetaldehyde + Ammonia + Hydrogen peroxide (R02382, EC 1.4.3.4). Catalysed by monoamine oxidase: BJD12_08100.
* 3-Fumarylpyruvate => Pyruvate + Fumarate. 3-Fumarylpyruvate + H2O <=> Fumarate + Pyruvate (R01085, EC 3.7.1.20). Catalysed by fumarylpyruvate hydrolase: BJD12_07215.
* 2,4-Dihydroxyhept-2-enedioate => Succinate semialdehyde. Succinate semialdehyde + Pyruvate <=> 2,4-Dihydroxyhept-2-enedioate (R01647, EC 4.1.2.52). Catalysed by 4-hydroxy-2-oxoheptanedioate aldolase: BJD12_06720.
* Succinate semialdehyde => Succinate. Succinate semialdehyde + NAD+ + H2O <=> Succinate + NADH + H+ (R00713, EC 1.2.1.16). Catalysed by succinate-semialdehyde dehydrogenase / glutarate-semialdehyde dehydrogenase: BJD12_03290.
* Succinate semialdehyde => Succinate. Succinate semialdehyde + NADP+ + H2O <=> Succinate + NADPH + H+ (R00714, EC 1.2.1.16, 1.2.1.79). Catalysed by succinate-semialdehyde dehydrogenase / glutarate-semialdehyde dehydrogenase: BJD12_03290.
* Dopamine => 3,4-Dihydroxyphenylacetaldehyde. Dopamine + H2O + Oxygen <=> 3,4-Dihydroxyphenylacetaldehyde + Ammonia + Hydrogen peroxide (R04300, EC 1.4.3.4). Catalysed by monoamine oxidase: BJD12_08100.
* 3-Methoxytyramine => 3-Methoxy-4-hydroxyphenylacetaldehyde. 3-Methoxytyramine + H2O + Oxygen <=> 3-Methoxy-4-hydroxyphenylacetaldehyde + Hydrogen peroxide + Ammonia (R04890, EC 1.4.3.4). Catalysed by monoamine oxidase: BJD12_08100.
* L-Noradrenaline => 3,4-Dihydroxymandelaldehyde. L-Noradrenaline + H2O + Oxygen <=> 3,4-Dihydroxymandelaldehyde + Ammonia + Hydrogen peroxide (R02532, EC 1.4.3.4). Catalysed by monoamine oxidase: BJD12_08100.
* L-Normetanephrine => 3-Methoxy-4-hydroxyphenylglycolaldehyde. L-Normetanephrine + H2O + Oxygen <=> 3-Methoxy-4-hydroxyphenylglycolaldehyde + Ammonia + Hydrogen peroxide (R04893, EC 1.4.3.4). Catalysed by monoamine oxidase: BJD12_08100.
* L-Adrenaline => 3,4-Dihydroxymandelaldehyde. L-Adrenaline + H2O + Oxygen <=> 3,4-Dihydroxymandelaldehyde + Methylamine + Hydrogen peroxide (R02919, EC 1.4.3.4). Catalysed by monoamine oxidase: BJD12_08100.
* L-Metanephrine => 3-Methoxy-4-hydroxyphenylglycolaldehyde. L-Metanephrine + H2O + Oxygen <=> 3-Methoxy-4-hydroxyphenylglycolaldehyde + Hydrogen peroxide + Methylamine (R04894, EC 1.4.3.4). Catalysed by monoamine oxidase: BJD12_08100.
* 3,4-Dihydroxyphenylethyleneglycol <=> 3,4-Dihydroxymandelaldehyde. 3,4-Dihydroxyphenylethyleneglycol + NAD+ <=> 3,4-Dihydroxymandelaldehyde + NADH + H+ (R04880, EC 1.1.1.1). Catalysed by S-(hydroxymethyl)glutathione dehydrogenase / alcohol dehydrogenase: BJD12_08570, BJD12_16110; alcohol dehydrogenase, propanol-preferring: BJD12_13140.
